Molybdopterin biosynthesis in Polystyrenella longa

Class: Cofactor biosynthesis. Proteins placed by automatic annotation (unreviewed entries).

Member: molybdopterin adenylyltransferase (EC 2.7.7.75). Genes: mog (Pla110_10600, A0A518CJE9)
  molybdopterin + ATP + H(+) = adenylyl-molybdopterin + diphosphate [RHEA:31331]
Member: molybdopterin molybdotransferase (EC 2.10.1.1). Genes: moeA (Pla110_36600, A0A518CRQ1)
  adenylyl-molybdopterin + molybdate = Mo-molybdopterin + AMP + H(+) [RHEA:35047]
Member: GTP 3',8-cyclase (EC 4.1.99.22). Genes: moaA_2 (Pla110_34680, A0A518CR84)
  GTP + AH2 + S-adenosyl-L-methionine = (8S)-3',8-cyclo-7,8-dihydroguanosine 5'-triphosphate + 5'-deoxyadenosine + L-methionine + A + H(+) [RHEA:49576]
Member: cyclic pyranopterin monophosphate synthase (EC 4.6.1.17). Genes: moaC (Pla110_09910, A0A518CJ76)
  (8S)-3',8-cyclo-7,8-dihydroguanosine 5'-triphosphate = cyclic pyranopterin phosphate + diphosphate [RHEA:49580]
